Protein lipoylation via exogenous pathway in Emiliania huxleyi CCMP1516

Class: Protein modification. Proteins placed by automatic annotation (unreviewed entries).

Sub-pathway: protein N(6)-(lipoyl)lysine from lipoate
Step 1 of 2: lipoate--protein ligase (EC 6.3.1.20). Genes: EMIHUDRAFT_239714 (A0A0D3JIU6)
  L-lysyl-[lipoyl-carrier protein] + (R)-lipoate + ATP = N(6)-[(R)-lipoyl]-L-lysyl-[lipoyl-carrier protein] + AMP + diphosphate + H(+) [RHEA:49288]

Not placed at a step:
Other members. Genes: EMIHUDRAFT_227823 (A0A0D3KH32)
